Organism: Devosia enhydra. Proteins placed by automatic annotation (unreviewed entries).

Sub-pathway: UMP from uracil
Step 1 of 1: uracil phosphoribosyltransferase (EC 2.4.2.9). Genes: upp (SAMN02983003_1942, A0A1K2HXZ7)
  UMP + diphosphate = 5-phospho-alpha-D-ribose 1-diphosphate + uracil [RHEA:13017]

Pathway: UMP biosynthesis via salvage pathway (pyrimidine metabolism) in Devosia enhydra.
